AMP biosynthesis via salvage pathway in Streptobacillus felis

Class: Purine metabolism. Proteins placed by automatic annotation (unreviewed entries).

Sub-pathway: AMP from ADP
Step 1 of 1: adenylate kinase (EC 2.7.4.3). Genes: adk (HP397_03830, A0A7Z0T8H5)
  AMP + ATP = 2 ADP [RHEA:12973]

Sub-pathway: AMP from adenine
Step 1 of 1: adenine phosphoribosyltransferase (EC 2.4.2.7). Genes: apt (HP397_05560, A0A7Z0PFJ1)
  AMP + diphosphate = 5-phospho-alpha-D-ribose 1-diphosphate + adenine [RHEA:16609]
